EMBL GEMs Psychromonas hadalis ATCC BAA 638: Methylglyoxal Metabolism
Organism: Psychromonas hadalis ATCC BAA 638
5 reactions and 7 genes.
The model file names no subsystems; reactions are grouped by the subsystem or pathway that their identifiers have in BiGG, VMH, KEGG or MetaCyc, so a group may be only a fragment of its pathway.

1. Methylglyoxal synthase, EC 4.2.3.3
   Dihydroxyacetone phosphate -> Methylglyoxal + Phosphate  (cytosol)
   Genes: WP_022942966.1 (can also be spontaneous)

2. Aldose reductase (methylglyoxal), EC 1.1.1.-
   H+ + Methylglyoxal + Nicotinamide adenine dinucleotide phosphate - reduced -> Acetol + Nicotinamide adenine dinucleotide phosphate  (cytosol)
   Genes: WP_022941707.1 or WP_022942779.1

3. D-Lactaldehyde:NAD+ 1-oxidoreductase, EC 1.1.1.79
   H+ + Methylglyoxal + Nicotinamide adenine dinucleotide - reduced -> D-Lactaldehyde + Nicotinamide adenine dinucleotide  (cytosol)
   Genes: WP_022940569.1

4. Lactoylglutathione lyase, EC 4.4.1.5
   Reduced glutathione + Methylglyoxal -> (R)-S-Lactoylglutathione  (cytosol)
   Genes: WP_022942863.1

5. Hydroxyacylglutathione hydrolase, EC 3.1.2.6
   H2O + (R)-S-Lactoylglutathione -> Reduced glutathione + H+ + D-Lactate  (cytosol)
   Genes: WP_022942576.1 or WP_022943069.1